Organism: Saccharum spontaneum
Source: WildsugarcaneCyc enzyme list, placed on PMN pathways by enzyme name (computationally predicted pathway/genome database)

Reaction steps:
1. chorismate + L-glutamine => 4-amino-4-deoxychorismate + L-glutamate (EC 2.6.1.85)
   enzyme: 4-amino-4-deoxychorismate synthase, encoded by SSPON.08G0002250-1A, SSPON.08G0017920-1B, SSPON.08G0002250-2C, SSPON.08G0002250-1P, SSPON.08G0002250-3D
2. 4-amino-4-deoxychorismate => H+ + 4-aminobenzoate + pyruvate (EC 4.1.3.38)
   enzyme: aminodeoxychorismate lyase, encoded by SSPON.04G0012840-3D, SSPON.03G0025210-1A, SSPON.03G0025210-2B, SSPON.07G0025100-1B, SSPON.07G0025100-2D, SSPON.03G0025210-1P, SSPON.03G0025210-3C, SSPON.03G0025210-4D, SSPON.04G0012840-1A, SSPON.04G0012840-1P, SSPON.04G0012840-2B

Genes (16): SSPON.08G0002250-1A, SSPON.08G0017920-1B, SSPON.08G0002250-2C, SSPON.08G0002250-1P, SSPON.08G0002250-3D, SSPON.04G0012840-3D, SSPON.03G0025210-1A, SSPON.03G0025210-2B, SSPON.07G0025100-1B, SSPON.07G0025100-2D, SSPON.03G0025210-1P, SSPON.03G0025210-3C, SSPON.03G0025210-4D, SSPON.04G0012840-1A, SSPON.04G0012840-1P, SSPON.04G0012840-2B

This is the pathway 4-aminobenzoate biosynthesis

Identifier: PWY-6543
Synonyms: pABA biosynthesis I; plastidial PABA biosynthesis; PABA biosynthesis in plastids; p-aminobenzoate biosynthesis I
Pathway class: 4-Aminobenzoate Biosynthesis
Linked pathways: 4-aminobenzoate -> tetrahydrofolate biosynthesis I
Evidence in the reference record: experimental

Summary (from the reference record of this pathway):
4-Aminobenzoate is an important metabolic intermediate, leading to the biosynthesis of various products such as folates, ubiquinone (in eukaryotes), and various bacterial antibiotics (e.g.. candicidin). 4-Aminobenzoate is produced from chorismate in two steps. In the first step EC 2.6.1.85, aminodeoxychorismate synthase, synthesizes 4-amino-4-deoxychorismate from chorismate and L-glutamine. The enzyme is composed from two subunit, PabA and PabB (in some organisms they are fused together into a bifunctional protein). PabA functions as a glutaminase, but only when in complex with PabB. PabB is an aminodeoxychorismate synthase that utilizes chorismate, and the nacent ammonia derived from glutamine hydrolysis by PabA, as substrates. In the absence of PabA, PabB can utilize added ammonia (at a reduced rate) to aminate chorismate and produce 4-amino-4-deoxychorismate [PMID 1637823, 2251281]. In the second step EC 4.1.3.38, aminodeoxychorismate lyase (PabC), forms the final product. The reaction involves the elimination of pyruvate from 4-amino-4-deoxychorismate with concomitant aromatization of the cyclohexadiene ring. The enzyme is classified as an α,β-lyase of the fold-type IV family, and requires pyridoxal 5'-phosphate for activity [PMID 11011151].
